A KEGG organism pathway
Organism: Cryptosporidium parvum (Eukaryotes > Protists > Alveolates > Apicomplexans)
Projected from a reference pathway through KEGG orthologs, so not all of it need apply to this organism.

Reaction sequence 1
(1) IMP => Xanthosine 5'-phosphate. IMP + NAD+ + H2O <=> Xanthosine 5'-phosphate + NADH + H+ (R01130, EC 1.1.1.205). Catalysed by IMP dehydrogenase: cgd6_20.
(2) Xanthosine 5'-phosphate => GMP. ATP + Xanthosine 5'-phosphate + Ammonia <=> AMP + Diphosphate + GMP (R01230, EC 6.3.5.2). Catalysed by GMP synthase (glutamine-hydrolysing): cgd5_4520. Alternatively: ATP + Xanthosine 5'-phosphate + L-Glutamine + H2O <=> AMP + Diphosphate + GMP + L-Glutamate (R01231, EC 6.3.5.2). Catalysed by GMP synthase (glutamine-hydrolysing): cgd5_4520.
(3) GMP <=> GDP. ATP + GMP <=> ADP + GDP (R00332, EC 2.7.4.8). Catalysed by guanylate kinase: cgd7_2190.
(4) GDP <=> GTP. ATP + GDP <=> ADP + GTP (R00330, EC 2.7.4.6). Catalysed by nucleoside-diphosphate kinase: cgd4_1940, cgd5_1470.

Reaction sequence 2
(1) ADP => dADP. dADP + Thioredoxin disulfide + H2O <=> Thioredoxin + ADP (R02017, EC 1.17.4.1). Catalysed by ribonucleoside-diphosphate reductase subunit M1: cgd6_1950; ribonucleoside-diphosphate reductase subunit M2: cgd6_690, cgd6_700.
(2) dADP <=> dATP. ATP + dADP <=> ADP + dATP (R01137, EC 2.7.4.6). Catalysed by nucleoside-diphosphate kinase: cgd4_1940, cgd5_1470.
(3) New starting compound: GDP => dGDP. dGDP + Thioredoxin disulfide + H2O <=> GDP + Thioredoxin (R02019, EC 1.17.4.1). Catalysed by ribonucleoside-diphosphate reductase subunit M1: cgd6_1950; ribonucleoside-diphosphate reductase subunit M2: cgd6_690, cgd6_700.
(4) dGDP <=> dGTP. ATP + dGDP <=> ADP + dGTP (R01857, EC 2.7.4.6). Catalysed by nucleoside-diphosphate kinase: cgd4_1940, cgd5_1470.
(5) New starting compound: CDP => dCDP. dCDP + Thioredoxin disulfide + H2O <=> Thioredoxin + CDP (R02024, EC 1.17.4.1). Catalysed by ribonucleoside-diphosphate reductase subunit M1: cgd6_1950; ribonucleoside-diphosphate reductase subunit M2: cgd6_690, cgd6_700.
(6) dCDP => dCTP. ATP + dCDP <=> ADP + dCTP (R02326, EC 2.7.4.6). Catalysed by nucleoside-diphosphate kinase: cgd4_1940, cgd5_1470.
(7) New starting compound: UDP => dUDP. dUDP + Thioredoxin disulfide + H2O <=> Thioredoxin + UDP (R02018, EC 1.17.4.1). Catalysed by ribonucleoside-diphosphate reductase subunit M1: cgd6_1950; ribonucleoside-diphosphate reductase subunit M2: cgd6_690, cgd6_700.
(8) dUDP => dUTP. ATP + dUDP <=> ADP + dUTP (R02331, EC 2.7.4.6). Catalysed by nucleoside-diphosphate kinase: cgd4_1940, cgd5_1470.

Reaction sequence 3 (genes listed for only part of it)
(1) IMP => N6-(1,2-Dicarboxyethyl)-AMP. Reaction R01135. No gene is listed for this step.
(2) N6-(1,2-Dicarboxyethyl)-AMP => AMP. Reaction R01083. No gene is listed for this step.
(3) AMP <=> ADP. ATP + AMP <=> 2 ADP (R00127, EC 2.7.4.3). Catalysed by adenylate kinase: cgd5_3360; adenylate kinase: cgd3_3270.
(4) ADP <=> ATP. ATP + NDP <=> ADP + Nucleoside triphosphate (R00331, EC 2.7.4.6). Catalysed by nucleoside-diphosphate kinase: cgd4_1940, cgd5_1470.

Further reactions
  AMP => IMP. AMP + H2O <=> IMP + Ammonia (R00181, EC 3.5.4.6). Catalysed by AMP deaminase: cgd4_1890.
  IMP => Inosine. IMP + H2O <=> Inosine + Orthophosphate (R01126, EC 3.1.3.5). Catalysed by 5'-nucleotidase: cgd5_3460.
  AMP => Adenosine. AMP + H2O <=> Adenosine + Orthophosphate (R00183, EC 3.1.3.5). Catalysed by 5'-nucleotidase: cgd5_3460.
  GMP => Guanosine. GMP + H2O <=> Guanosine + Orthophosphate (R01227, EC 3.1.3.5). Catalysed by 5'-nucleotidase: cgd5_3460.
  dAMP <=> dADP. ATP + dAMP <=> ADP + dADP (R01547, EC 2.7.4.3). Catalysed by adenylate kinase: cgd5_3360; adenylate kinase: cgd3_3270.
  dAMP <=> Deoxyadenosine. dAMP + H2O <=> Deoxyadenosine + Orthophosphate (R02088, EC 3.1.3.5). Catalysed by 5'-nucleotidase: cgd5_3460.
  Adenosine <=> AMP. ATP + Adenosine <=> ADP + AMP (R00185, EC 2.7.1.20). Catalysed by adenosine kinase: cgd8_2370.
  Xanthosine 5'-phosphate => Xanthosine. Xanthosine 5'-phosphate + H2O <=> Xanthosine + Orthophosphate (R02719, EC 3.1.3.5). Catalysed by 5'-nucleotidase: cgd5_3460.
  P1,P4-Bis(5'-adenosyl)tetraphosphate => ATP. P1,P4-Bis(5'-adenosyl)tetraphosphate + H2O <=> ATP + AMP (R00184, EC 3.6.1.17). Catalysed by bis(5'-nucleosidyl)-tetraphosphatase: cgd3_1950.
  3',5'-Cyclic AMP => AMP. 3',5'-Cyclic AMP + H2O <=> AMP (R00191, EC 3.1.4.17). Catalysed by 3',5'-cyclic-nucleotide phosphodiesterase: cgd3_2320.
  GDP => GMP. GDP + H2O <=> GMP + Orthophosphate (R00328, EC 3.6.1.6). Catalysed by soluble calcium-activated nucleotidase 1: apyrase (cgd6_1570).
  dGTP => dGMP. dGTP + H2O <=> dGMP + Diphosphate (R01855, EC 3.6.1.-). Catalysed by XTP/dITP diphosphohydrolase: cgd4_4150.
  dGMP <=> Deoxyguanosine. dGMP + H2O <=> Deoxyguanosine + Orthophosphate (R01968, EC 3.1.3.5). Catalysed by 5'-nucleotidase: cgd5_3460.
  dGMP <=> dGDP. ATP + dGMP <=> ADP + dGDP (R02090, EC 2.7.4.8). Catalysed by guanylate kinase: cgd7_2190.
  dZMP => dZDP. dZMP + ATP <=> dZDP + ADP (R12852, EC 2.7.4.8). Catalysed by guanylate kinase: cgd7_2190.
  dZDP => dZTP. dZDP + ATP <=> dZTP + ADP (R12853, EC 2.7.4.6). Catalysed by nucleoside-diphosphate kinase: cgd4_1940, cgd5_1470.
  3',5'-Cyclic GMP => GMP. 3',5'-Cyclic GMP + H2O <=> GMP (R01234, EC 3.1.4.17). Catalysed by 3',5'-cyclic-nucleotide phosphodiesterase: cgd3_2320.
  GTP => P1,P4-Bis(5'-guanosyl) tetraphosphate. P1,P4-Bis(5'-guanosyl) tetraphosphate + H2O <=> GTP + GMP (R01232, EC 3.6.1.17). Catalysed by bis(5'-nucleosidyl)-tetraphosphatase: cgd3_1950.
  IDP <=> ITP. ATP + IDP <=> ADP + ITP (R00722, EC 2.7.4.6). Catalysed by nucleoside-diphosphate kinase: cgd4_1940, cgd5_1470.
  ITP => IMP. ITP + H2O <=> IMP + Diphosphate (R00720, EC 3.6.1.66). Catalysed by XTP/dITP diphosphohydrolase: cgd4_4150.
  IDP => IMP. IDP + H2O <=> IMP + Orthophosphate (R00961, EC 3.6.1.6). Catalysed by soluble calcium-activated nucleotidase 1: apyrase.
  alpha-D-Ribose 1-phosphate <=> D-Ribose 5-phosphate (R01057, EC 5.4.2.2). Catalysed by phosphoglucomutase: cgd2_3260, cgd2_3270.
  P1,P4-Bis(5'-xanthosyl) tetraphosphate => XTP. P1,P4-Bis(5'-xanthosyl) tetraphosphate + H2O <=> XTP + Xanthosine 5'-phosphate (R02805, EC 3.6.1.17). Catalysed by bis(5'-nucleosidyl)-tetraphosphatase: cgd3_1950.
  XTP => Xanthosine 5'-phosphate. XTP + H2O <=> Xanthosine 5'-phosphate + Diphosphate (R02720, EC 3.6.1.66). Catalysed by XTP/dITP diphosphohydrolase: cgd4_4150.
  dIDP <=> dITP. ATP + dIDP <=> ADP + dITP (R03530, EC 2.7.4.6). Catalysed by nucleoside-diphosphate kinase: cgd4_1940, cgd5_1470.
  dITP => 2'-Deoxyinosine 5'-phosphate. dITP + H2O <=> 2'-Deoxyinosine 5'-phosphate + Diphosphate (R03531, EC 3.6.1.66). Catalysed by XTP/dITP diphosphohydrolase: cgd4_4150.

Compounds on the reference map, across all species
ATP; ADP; CO2; Ammonia; AMP; GDP; Glycine; DNA; GTP; RNA; Glyoxylate; 3'-Phosphoadenylyl sulfate; Adenosine 3',5'-bisphosphate; Sulfate; L-Glutamine; ITP; Urea; IDP; D-Ribose 5-phosphate; 5-Phospho-alpha-D-ribose 1-diphosphate; IMP; dATP; GMP; Adenine; Carbamoyl phosphate; dADP; Oxalate; Adenosine; Adenylyl sulfate; Guanine; Hypoxanthine; dGTP; HCO3-; Inosine; ADP-ribose; Deoxyguanosine; dAMP; dGDP; dGMP; Urate; Xanthine; Guanosine; Allantoate; Deoxyadenosine; 3',5'-Cyclic AMP; (S)-Ureidoglycolate; alpha-D-Ribose 1-phosphate; Xanthosine 5'-phosphate; XTP; Oxalureate; 3',5'-Cyclic GMP; Guanosine 3',5'-bis(diphosphate); P1,P4-Bis(5'-adenosyl)tetraphosphate; P1,P4-Bis(5'-guanosyl) tetraphosphate; dIDP; dITP; 3'-AMP; Oxamate; Xanthosine; (S)-Ureidoglycine; (R)(-)-Allantoin; (S)-Allantoin; 2',3'-Cyclic AMP; N-Formiminoglycine; 5-Phosphoribosylamine; Aminoimidazole ribotide; Adenosine tetraphosphate; Inosine 5'-tetraphosphate; N6-(1,2-Dicarboxyethyl)-AMP; 5'-Phosphoribosylglycinamide; 5-Amino-4-imidazolecarboxyamide; 5'-Phosphoribosyl-N-formylglycinamide; P1,P4-Bis(5'-xanthosyl) tetraphosphate; Guanosine 3'-diphosphate 5'-triphosphate; 2-(Formamido)-N1-(5'-phosphoribosyl)acetamidine; 1-(5'-Phosphoribosyl)-5-amino-4-imidazolecarboxamide; 1-(5'-Phosphoribosyl)-5-formamido-4-imidazolecarboxamide; 1-(5-Phospho-D-ribosyl)-5-amino-4-imidazolecarboxylate; 1-(5'-Phosphoribosyl)-5-amino-4-(N-succinocarboxamide)-imidazole; 5-Aminoimidazole; Deoxyinosine; Urate-3-ribonucleoside; 5-Ureido-4-imidazole carboxylate; 5-Amino-4-imidazole carboxylate; Acetyl adenylate; Guanosine 3'-phosphate; 2',3'-Cyclic GMP; Imidazolone; 2'-Deoxyinosine 5'-phosphate; P1,P3-Bis(5'-adenosyl) triphosphate; 5'-Benzoylphosphoadenosine; 5'-Butyrylphosphoinosine; 5-Hydroxyisourate; 5-Hydroxy-2-oxo-4-ureido-2,5-dihydro-1H-imidazole-5-carboxylate; 5-Carboxyamino-1-(5-phospho-D-ribosyl)imidazole; N6-Succino-2-amino-2'-deoxyadenylate; dZMP; dZDP; dZTP; 8-Hydroxyadenine; 2,8-Dihydroxyadenine

Name of this pathway: Purine metabolism - Cryptosporidium parvum
KEGG pathway cpv00230
Class: Metabolism > Nucleotide metabolism

Modules complete in this genome
  Guanine ribonucleotide biosynthesis, IMP => GDP,GTP (M00050)
  Deoxyribonucleotide biosynthesis, ADP/GDP/CDP/UDP => dATP/dGTP/dCTP/dUTP (M00053)

Related pathways
  Pentose phosphate pathway; Alanine, aspartate and glutamate metabolism; Glycine, serine and threonine metabolism; Glyoxylate and dicarboxylate metabolism; Thiamine metabolism; Riboflavin metabolism; Folate biosynthesis
